Malonyl-CoA biosynthesis in Ogataea arabinofermentans

Class: Lipid metabolism. Proteins placed by automatic annotation (unreviewed entries).

Sub-pathway: malonyl-CoA from acetyl-CoA
Step 1 of 1: biotin carboxylase (EC 6.3.4.14); acetyl-CoA carboxylase (EC 6.4.1.2). Genes: CANARDRAFT_6793 (A0A1E4T3J0)
  N(6)-biotinyl-L-lysyl-[protein] + hydrogencarbonate + ATP = N(6)-carboxybiotinyl-L-lysyl-[protein] + ADP + phosphate + H(+) [RHEA:13501]
  hydrogencarbonate + acetyl-CoA + ATP = malonyl-CoA + ADP + phosphate + H(+) [RHEA:11308]
